Organism: Corymbia citriodora

Inferred computationally, by protein orthology, from the curated rice pathway; names of forms and residue numbers follow that pathway's proteins.

Steps in order:

Step 1. L-Glu converts to NAcGlu
Reaction: L-Glu + Ac-CoA → NAcGlu + CoA-SH
Location: plastid stroma
Catalyst: gene-BT93_L3936, L-glutamate N-acetyltransferase activity, acting on acetyl-CoA as donor (EC 2.3.1.1)
Where:
  L-Glu = L-glutamate(1-)
  Ac-CoA = acetyl-CoA(4-)
  NAcGlu = N-acetyl-L-glutamic acid
  CoA-SH = coenzyme A(4-)
Next: step 2

Step 2. Conversion of NAcGlu to N-acetylglutamyl phosphate
Reaction: NAcGlu + ATP → N-acetylglutamyl-phosphate + ADP
Location: plastid stroma
Catalyst: gene-BT93_C1190, acetylglutamate kinase activity (EC 2.7.2.8)
Where:
  N-acetylglutamyl-phosphate = N-acetyl-L-gamma-glutamyl phosphate
Next: step 3

Step 3. Conversion of N-acetylglutamyl phosphate to N-acetyl-L-glutamate-5-semialdehyde
Reaction: N-acetylglutamyl-phosphate + NADPH → N-acetyl-L-glutamate 5-semialdehyde + NADP+ + Pi
Location: plastid stroma
Catalyst: gene-BT93_I1501, N-acetyl-gamma-glutamyl-phosphate reductase (NADP+) activity (EC 1.2.1.38)
Where:
  N-acetyl-L-glutamate 5-semialdehyde = 2-acetamido-5-oxopentanoic acid
Next: step 4

Step 4. Conversion of L-Glu to N-acetyl-L-ornithine
Reaction: L-Glu + N-acetyl-L-glutamate 5-semialdehyde → N-acetyl-L-ornithine + 2OG
Location: plastid stroma
Catalyst: gene-BT93_F3391, aspartate-semialdehyde dehydrogenase (NADP+) activity (EC 1.2.1.11)
Where:
  N-acetyl-L-ornithine = N(2)-acetyl-L-ornithine
  2OG = 2-oxoglutarate(2-)
Next: step 5, step 6

Step 5. Synthesis of L-Ornithine catalyzed by acetyltransferase
Reaction: N-acetyl-L-ornithine + L-Glu → L-Orn + NAcGlu
Location: plastid stroma
Catalyst: gene-BT93_K0576, L-glutamate N-acetyltransferase activity, acting on acetyl-L-ornithine as donor (EC 2.3.1.35)
Where:
  L-Orn = L-ornithinium(1+)
Next: step 7
Leads on, in another pathway, to: ornithine carbamoyltransferase; Ornithine carbamoyltransferase; ornithine carbamoyltransferase (L-ornithine to L-citrulline)

Step 6. Synthesis of L-Ornithine catalyzed by deacetylase
Reaction: N-acetyl-L-ornithine + H2O → L-Orn + CH3COO-
Location: plastid stroma
Catalyst: gene-BT93_A0273, acetylornithine deacetylase activity (EC 3.5.1.16)
Where:
  CH3COO- = acetic acid
Next: step 7
Leads on, in another pathway, to: ornithine carbamoyltransferase; ornithine carbamoyltransferase (L-ornithine to L-citrulline)

Step 7. Conversion of L-Ornithine to L-citrulline
Reaction: L-Orn + CAP → L-Cit + Pi
Location: plastid stroma
Catalyst: gene-BT93_L4562, ornithine carbamoyltransferase activity (EC 2.1.3.3)
Where:
  CAP = carbamoyl phosphate
  L-Cit = L-citrulline zwitterion
Follows, from another pathway: arginase
Next: step 8

Step 8. Conversion of L-citrulline to L-argininosuccinate
Reaction: L-Asp + L-Cit + ATP → N-(L-Arginino)succinate + PPi + adenosine 5'-monophosphate
Location: plastid stroma
Catalyst: gene-BT93_J1219, argininosuccinate synthase activity (EC 6.3.4.5)
Where:
  L-Asp = L-aspartate(1-)
  N-(L-Arginino)succinate = (N(omega)-L-arginino)succinate(1-)

Genes (8): gene-BT93_A0273, gene-BT93_C1190, gene-BT93_F3391, gene-BT93_I1501, gene-BT93_J1219, gene-BT93_K0576, gene-BT93_L3936, gene-BT93_L4562

Pathway: Arginine biosynthesis
Plant Reactome R-CCI-1119263; GO: obsolete L-arginine biosynthetic process via ornithine (GO:0042450)

Parent pathway: Amino acid biosynthesis